Pyridoxine 5'-phosphate biosynthesis in Nocardioides albus

Class: Cofactor biosynthesis. Proteins placed by automatic annotation (unreviewed entries).

Sub-pathway: pyridoxine 5'-phosphate from D-erythrose 4-phosphate
Step 3 of 5: phosphoserine transaminase (EC 2.6.1.52). Genes: serC (FHS12_000593, A0A7W5F707)
  4-(phosphooxy)-L-threonine + 2-oxoglutarate = (R)-3-hydroxy-2-oxo-4-phosphooxybutanoate + L-glutamate [RHEA:16573]
  O-phospho-L-serine + 2-oxoglutarate = 3-phosphooxypyruvate + L-glutamate [RHEA:14329]
